Organism: Grimontia indica. Proteins placed by automatic annotation (unreviewed entries).

Member: glutathione gamma-glutamate hydrolase (EC 3.4.19.13); gamma-glutamyltransferase (EC 2.3.2.2). Genes: D515_02194 (R1IUJ5)
  glutathione + H2O = L-cysteinylglycine + L-glutamate [RHEA:28807]
  an S-substituted glutathione + H2O = an S-substituted L-cysteinylglycine + L-glutamate [RHEA:59468]
  an N-terminal (5-L-glutamyl)-[peptide] + an alpha-amino acid = 5-L-glutamyl amino acid + an N-terminal L-alpha-aminoacyl-[peptide] [RHEA:23904]

Pathway: glutathione metabolism (sulfur metabolism) in Grimontia indica.
